EMBL GEMs Clostridium frigidicarnis DSM 12271: Butanoate metabolism
Organism: Clostridium frigidicarnis DSM 12271
5 reactions and 6 genes.
The model file names no subsystems; reactions are grouped by the subsystem or pathway that their identifiers have in BiGG, VMH, KEGG or MetaCyc, so a group may be only a fragment of its pathway.

reaction | equation | compartment | EC | gene rule | PMID
4-hydroxybutanoyl-CoA dehydratase | 4-Hydroxybutanoyl-CoA -> H2O + Vinylacetyl-CoA | cytosol | - | WP_090040393.1 | -
R R  butanediol dehydrogenase | NAD+ + R R 2 3 Butanediol <-> H+ + NADH + R Acetoin | cytosol | 1.1.1.4 | WP_090042085.1 | -
Butyrate kinase | ATP + Butyrate (n-C4:0) -> ADP + Butanoyl phosphate | cytosol | 2.7.2.7 | WP_090041599.1 or WP_090041601.1 | -
Phosphate butyryltransferase | Butanoyl-CoA + Phosphate <-> CoA + Butanoyl phosphate | cytosol | 2.3.1.19 | WP_090041642.1 | -
HCO3 equilibration reaction | CO2 + H2O <-> H+ + Bicarbonate | cytosol | 4.2.1.1 | WP_090042823.1 (can also be spontaneous) | -